Pathway: Alanine, aspartate and glutamate metabolism - Leptospira tipperaryensis
KEGG pathway laj00250
Organism: Leptospira tipperaryensis (Prokaryotes > Bacteria > Spirochaetota > Leptospira)
Projected from a reference pathway through KEGG orthologs, so not all of it need apply to this organism.
Class: Metabolism > Amino acid metabolism

Reactions
* Succinate semialdehyde => Succinate. Succinate semialdehyde + NAD+ + H2O <=> Succinate + NADH + H+ (R00713, EC 1.2.1.16). Catalysed by succinate-semialdehyde dehydrogenase / glutarate-semialdehyde dehydrogenase: A0128_18840.
* Succinate semialdehyde => Succinate. Succinate semialdehyde + NADP+ + H2O <=> Succinate + NADPH + H+ (R00714, EC 1.2.1.16, 1.2.1.79). Catalysed by succinate-semialdehyde dehydrogenase / glutarate-semialdehyde dehydrogenase: A0128_18840.
* L-Glutamate <=> Ammonia + 2-Oxoglutarate. L-Glutamate + NADP+ + H2O <=> 2-Oxoglutarate + Ammonia + NADPH + H+ (R00248, EC 1.4.1.13). Catalysed by glutamate synthase (NADPH) large chain: A0128_06205.
* L-Glutamine + 2-Oxoglutarate => L-Glutamate. 2 L-Glutamate + NADP+ <=> L-Glutamine + 2-Oxoglutarate + NADPH + H+ (R00114, EC 1.4.1.13). Catalysed by glutamate synthase (NADPH) large chain: A0128_06205.
* L-Glutamate => L-Glutamine. ATP + L-Glutamate + Ammonia <=> ADP + Orthophosphate + L-Glutamine (R00253, EC 6.3.1.2). Catalysed by glutamine synthetase: A0128_12715.
* L-Glutamine => Ammonia + L-Glutamate. L-Glutamine + H2O <=> L-Glutamate + Ammonia (R00256, EC 3.5.1.2, 6.3.5.5). Catalysed by carbamoyl-phosphate synthase large subunit: A0128_05160; carbamoyl-phosphate synthase small subunit: A0128_05510; phosphoribosylformylglycinamidine synthase subunit PurQ / glutaminase: A0128_15545.
* L-Glutamine => Carbamoyl phosphate. 2 ATP + L-Glutamine + HCO3- + H2O <=> 2 ADP + Orthophosphate + L-Glutamate + Carbamoyl phosphate (R00575, EC 6.3.5.5). Catalysed by carbamoyl-phosphate synthase large subunit: A0128_05160; carbamoyl-phosphate synthase small subunit: A0128_05510.
* 2-Oxoglutaramate => 2-Oxoglutarate. 2-Oxoglutaramate + H2O <=> 2-Oxoglutarate + Ammonia (R00269, EC 3.5.1.3). Catalysed by omega-amidase: A0128_01025.
* L-Glutamine => D-Glucosamine 6-phosphate. L-Glutamine + D-Fructose 6-phosphate <=> L-Glutamate + D-Glucosamine 6-phosphate (R00768, EC 2.6.1.16). Catalysed by glutamine---fructose-6-phosphate transaminase (isomerizing): A0128_02100.
* L-Glutamine => 5-Phosphoribosylamine. 5-Phosphoribosylamine + Diphosphate + L-Glutamate <=> L-Glutamine + 5-Phospho-alpha-D-ribose 1-diphosphate + H2O (R01072, EC 2.4.2.14). Catalysed by amidophosphoribosyltransferase: A0128_01220.
* (S)-1-Pyrroline-5-carboxylate <=> L-Glutamate. (S)-1-Pyrroline-5-carboxylate + NAD+ + 2 H2O <=> L-Glutamate + NADH + H+ (R00707, EC 1.2.1.88). Catalysed by RHH-type transcriptional regulator, proline utilization regulon repressor / proline dehydrogenase / delta 1-pyrroline-5-carboxylate dehydrogenase: A0128_04075.
* (S)-1-Pyrroline-5-carboxylate <=> L-Glutamate. (S)-1-Pyrroline-5-carboxylate + NADP+ + 2 H2O <=> L-Glutamate + NADPH + H+ (R00708, EC 1.2.1.88). Catalysed by RHH-type transcriptional regulator, proline utilization regulon repressor / proline dehydrogenase / delta 1-pyrroline-5-carboxylate dehydrogenase: A0128_04075.
* L-Alanine <=> Pyruvate. L-Alanine + 2-Oxoglutarate <=> Pyruvate + L-Glutamate (R00258, EC 2.6.1.2). Catalysed by alanine-synthesizing transaminase: A0128_18565, A0128_13185.
* Pyruvate => L-Alanine. L-Alanine + NAD+ + H2O <=> Pyruvate + Ammonia + NADH + H+ (R00396, EC 1.4.1.1). Catalysed by alanine dehydrogenase: A0128_07925.
* 2-Oxosuccinamate => Oxaloacetate. 2-Oxosuccinamate + H2O <=> Oxaloacetate + Ammonia (R00348, EC 3.5.1.3). Catalysed by omega-amidase: A0128_01025.
* L-Aspartate <=> Oxaloacetate. L-Aspartate + 2-Oxoglutarate <=> Oxaloacetate + L-Glutamate (R00355, EC 2.6.1.1). Catalysed by aspartate aminotransferase: A0128_09175.
* L-Aspartate => Oxaloacetate. L-Aspartate + H2O + Oxygen <=> Oxaloacetate + Ammonia + Hydrogen peroxide (R00357, EC 1.4.3.16). Catalysed by L-aspartate oxidase: A0128_07140.
* L-Aspartate => N6-(1,2-Dicarboxyethyl)-AMP. GTP + IMP + L-Aspartate <=> GDP + Orthophosphate + N6-(1,2-Dicarboxyethyl)-AMP (R01135, EC 6.3.4.4). Catalysed by adenylosuccinate synthase: A0128_15635.
* N6-(1,2-Dicarboxyethyl)-AMP => Fumarate. N6-(1,2-Dicarboxyethyl)-AMP <=> Fumarate + AMP (R01083, EC 4.3.2.2). Catalysed by adenylosuccinate lyase: A0128_13250.
* L-Aspartate => N-Carbamoyl-L-aspartate. Carbamoyl phosphate + L-Aspartate <=> Orthophosphate + N-Carbamoyl-L-aspartate (R01397, EC 2.1.3.2). Catalysed by aspartate carbamoyltransferase catalytic subunit: A0128_06105.
* L-Aspartate => N-(L-Arginino)succinate. ATP + L-Citrulline + L-Aspartate <=> AMP + Diphosphate + N-(L-Arginino)succinate (R01954, EC 6.3.4.5). Catalysed by argininosuccinate synthase: A0128_18495.
* N-(L-Arginino)succinate => Fumarate. N-(L-Arginino)succinate <=> Fumarate + L-Arginine (R01086, EC 4.3.2.1). Catalysed by argininosuccinate lyase: A0128_08885.
